A KEGG organism pathway
Organism: Methylobacter sp. S3L5C (Prokaryotes > Bacteria > other Gammaproteobacteria > Methylobacter)
The steps and any description are KEGG's general ones. This genome's genes are matched to them by orthology.

[Reactions]
4-Cresol => 4-Hydroxybenzaldehyde. 4-Cresol + 4 Oxidized azurin + H2O <=> 4-Hydroxybenzaldehyde + 4 Reduced azurin + 4 H+ (R02675, EC 1.17.9.1). Catalysed by 4-cresol dehydrogenase (hydroxylating) cytochrome subunit: KKZ03_10325.
3-Chloro-2-methyldienelactone => 3-Chloro-2-methylmaleylacetate. 3-Chloro-2-methyldienelactone + H2O <=> 3-Chloro-2-methylmaleylacetate (R09220, EC 3.1.1.45). Catalysed by carboxymethylenebutenolidase: KKZ03_07665.
2-Chloro-5-methyl-cis-dienelactone => 2-Chloro-5-methylmaleylacetate. 2-Chloro-5-methyl-cis-dienelactone + H2O <=> 2-Chloro-5-methylmaleylacetate (R09222, EC 3.1.1.45). Catalysed by carboxymethylenebutenolidase: KKZ03_07665.
2,4-Dimethylphenol => 4-Hydroxy-3-methylbenzaldehyde. 2,4-Dimethylphenol + 4 Oxidized azurin + H2O <=> 4-Hydroxy-3-methylbenzaldehyde + 4 Reduced azurin + 4 H+ (R11194, EC 1.17.9.1). Catalysed by 4-cresol dehydrogenase (hydroxylating) cytochrome subunit: KKZ03_10325.

Name of this pathway: Toluene degradation - Methylobacter sp. S3L5C
KEGG pathway mesl00623
Class: Metabolism > Xenobiotics biodegradation and metabolism
